A KEGG organism pathway
Organism: Rickettsia oklahomensis (Prokaryotes > Bacteria > Alphaproteobacteria > Rickettsia)
Projected from a reference pathway through KEGG orthologs, so not all of it need apply to this organism.
Only part of this genome's gene assignments is listed here.

[Genes]
- ligA (AAGW17_00650): DNA ligase (NAD+) [K01972; EC 6.5.1.2]
- pcrA (AAGW17_04570): ATP-dependent DNA helicase UvrD/PcrA/SRS2 [K03657; EC 5.6.2.4]
- uvrB (AAGW17_02580): excinuclease ABC subunit B [K03702]
- uvrC (AAGW17_04980): excinuclease ABC subunit C [K03703]
- mfd (AAGW17_05175): transcription-repair coupling factor (superfamily II helicase) [K03723; EC 5.6.2.4]

This pathway is Nucleotide excision repair - Rickettsia oklahomensis.
KEGG pathway rof03420
Class: Genetic Information Processing > Replication and repair
